Folate biosynthesis in Aggregatibacter actinomycetemcomitans 624
Subsystem of EMBL GEMs Aggregatibacter actinomycetemcomitans 624, a genome-scale metabolic model of Aggregatibacter actinomycetemcomitans 624. It holds 3 reactions and 2 genes.
The model file names no subsystems; reactions are grouped by the subsystem or pathway that their identifiers have in BiGG, VMH, KEGG or MetaCyc, so a group may be only a fragment of its pathway.

reaction | equation | compartment | EC | gene rule | PMID
Dihydroneopterin aldolase | Dihydroneopterin -> Glycolaldehyde + 2 Amino 4 hydroxy 6 hydroxymethyl 7 8 dihydropteridine | cytosol | - | - | -
Dihydropteroate synthase | 4-Aminobenzoate + 2 Amino 4 hydroxy 6 hydroxymethyl 7 8 dihydropteridine -> Dihydropteroate + H2O | cytosol | - | WP_005552864.1 | -
PABB | Chorismate + Ammonium -> 4-amino-4-deoxychorismate + H2O | cytosol | 2.6.1.85 | WP_005542089.1 | -

Genes: WP_005552864.1, WP_005542089.1